Organism: Alteromonas pelagimontana. Proteins placed by automatic annotation (unreviewed entries).

Other members. Genes: nirB (CA267_005910, A0A6M4MB03)

Pathway: nitrate reduction (assimilation) (nitrogen metabolism) in Alteromonas pelagimontana.
